IMP biosynthesis via de novo pathway in Acidimicrobium ferrooxidans DSM 10331

Class: Purine metabolism. Proteins placed by automatic annotation (unreviewed entries).

Sub-pathway: IMP from 5-formamido-1-(5-phospho-D-ribosyl)imidazole-4-carboxamide
Step 1 of 1: IMP cyclohydrolase (EC 3.5.4.10); phosphoribosylaminoimidazolecarboxamide formyltransferase (EC 2.1.2.3). Genes: purH (Afer_0322, C7M2P6)
  IMP + H2O = 5-formamido-1-(5-phospho-D-ribosyl)imidazole-4-carboxamide [RHEA:18445]
  (6R)-10-formyltetrahydrofolate + 5-amino-1-(5-phospho-beta-D-ribosyl)imidazole-4-carboxamide = 5-formamido-1-(5-phospho-D-ribosyl)imidazole-4-carboxamide + (6S)-5,6,7,8-tetrahydrofolate [RHEA:22192]

Sub-pathway: N(1)-(5-phospho-D-ribosyl)glycinamide from 5-phospho-alpha-D-ribose 1-diphosphate
Step 1 of 2: amidophosphoribosyltransferase (EC 2.4.2.14). Genes: purF (Afer_1942, C7M1U9)
  5-phospho-beta-D-ribosylamine + L-glutamate + diphosphate = 5-phospho-alpha-D-ribose 1-diphosphate + L-glutamine + H2O [RHEA:14905]
Step 2 of 2: phosphoribosylamine--glycine ligase (EC 6.3.4.13). Genes: purD (Afer_1957, C7M1W4)
  5-phospho-beta-D-ribosylamine + glycine + ATP = N(1)-(5-phospho-beta-D-ribosyl)glycinamide + ADP + phosphate + H(+) [RHEA:17453]

Sub-pathway: N(2)-formyl-N(1)-(5-phospho-D-ribosyl)glycinamide from N(1)-(5-phospho-D-ribosyl)glycinamide (10-formyl THF route)
Step 1 of 1: phosphoribosylglycinamide formyltransferase 1 (EC 2.1.2.2). Genes: purN (Afer_0321, C7M2P5)
  N(1)-(5-phospho-beta-D-ribosyl)glycinamide + (6R)-10-formyltetrahydrofolate = N(2)-formyl-N(1)-(5-phospho-beta-D-ribosyl)glycinamide + (6S)-5,6,7,8-tetrahydrofolate + H(+) [RHEA:15053]

Sub-pathway: 5-amino-1-(5-phospho-D-ribosyl)imidazole from N(2)-formyl-N(1)-(5-phospho-D-ribosyl)glycinamide
Step 1 of 2: phosphoribosylformylglycinamidine synthase (EC 6.3.5.3). Genes: purL (Afer_1952, C7M1V9), purS (Afer_1954, C7M1W1)
  N(2)-formyl-N(1)-(5-phospho-beta-D-ribosyl)glycinamide + L-glutamine + ATP + H2O = 2-formamido-N(1)-(5-O-phospho-beta-D-ribosyl)acetamidine + L-glutamate + ADP + phosphate + H(+) [RHEA:17129]
Step 1 of 2: phosphoribosylformylglycinamidine synthase (EC 6.3.5.3); glutaminase (EC 3.5.1.2). Genes: purQ (Afer_1953, C7M1W0)
  N(2)-formyl-N(1)-(5-phospho-beta-D-ribosyl)glycinamide + L-glutamine + ATP + H2O = 2-formamido-N(1)-(5-O-phospho-beta-D-ribosyl)acetamidine + L-glutamate + ADP + phosphate + H(+) [RHEA:17129]
  L-glutamine + H2O = L-glutamate + NH4(+) [RHEA:15889]
Step 2 of 2: phosphoribosylformylglycinamidine cyclo-ligase (EC 6.3.3.1). Genes: purM (Afer_1943, C7M1V0)
  2-formamido-N(1)-(5-O-phospho-beta-D-ribosyl)acetamidine + ATP = 5-amino-1-(5-phospho-beta-D-ribosyl)imidazole + ADP + phosphate + H(+) [RHEA:23032]

Sub-pathway: 5-amino-1-(5-phospho-D-ribosyl)imidazole-4-carboxylate from 5-amino-1-(5-phospho-D-ribosyl)imidazole (N5-CAIR route)
Step 1 of 2: 5-(carboxyamino)imidazole ribonucleotide synthase (EC 6.3.4.18). Genes: purK (Afer_1474, C7M089)
  5-amino-1-(5-phospho-beta-D-ribosyl)imidazole + hydrogencarbonate + ATP = 5-carboxyamino-1-(5-phospho-D-ribosyl)imidazole + ADP + phosphate + 2 H(+) [RHEA:19317]
Step 2 of 2: 5-(carboxyamino)imidazole ribonucleotide mutase (EC 5.4.99.18). Genes: purE (Afer_1475, C7M090)
  5-carboxyamino-1-(5-phospho-D-ribosyl)imidazole + H(+) = 5-amino-1-(5-phospho-D-ribosyl)imidazole-4-carboxylate [RHEA:13193]

Sub-pathway: 5-amino-1-(5-phospho-D-ribosyl)imidazole-4-carboxamide from 5-amino-1-(5-phospho-D-ribosyl)imidazole-4-carboxylate
Step 1 of 2: phosphoribosylaminoimidazolesuccinocarboxamide synthase (EC 6.3.2.6). Genes: purC (Afer_1955, C7M1W2)
  5-amino-1-(5-phospho-D-ribosyl)imidazole-4-carboxylate + L-aspartate + ATP = (2S)-2-[5-amino-1-(5-phospho-beta-D-ribosyl)imidazole-4-carboxamido]succinate + ADP + phosphate + 2 H(+) [RHEA:22628]
Step 2 of 2: adenylosuccinate lyase (EC 4.3.2.2). Genes: Afer_1956 (C7M1W3)
  (2S)-2-[5-amino-1-(5-phospho-beta-D-ribosyl)imidazole-4-carboxamido]succinate = 5-amino-1-(5-phospho-beta-D-ribosyl)imidazole-4-carboxamide + fumarate [RHEA:23920]
  N(6)-(1,2-dicarboxyethyl)-AMP = fumarate + AMP [RHEA:16853]
